# Allantoin Degradation (Anaerobic) (SMP0474720, PW495646)

Organism: Escherichia coli (strain 55989 / EAEC)
Category: Metabolite Pathway / Metabolic
Propagated by homology from SMP0002064

## Description
Allantoin can be degraded in anaerobic conditions. The first step involves allantoin being degraded by an allantoinase resulting in an allantoate. This compound in turn is metabolized by reacting with water and 2 hydrogen ions through an allantoate amidohydrolase resulting in the release of a carbon dioxide, ammonium and an S-ureidoglycine. The latter compund is further degrades through a S-ureidoglycine aminohydrolase resulting in the release of an ammonium and an S-ureidoglycolate. S-ureidoglycolate can be metabolized into oxalurate by two different reactions. The first reactions involves a NAD driven ureidoglycolate dehydrogenase resulting in the release of a hydrogen ion , an NADH and a oxalurate. On the other hand S-ureidoglycolate can react with NADP resulting in the release of an NADPH, a hydroge ion and an oxalurate. It is hypothesized that oxalurate can interact with a phosphate and release a a carbamoyl phosphate and an oxamate. The carbamoyl phosphate can be further degraded by reacting with an ADP, and a hydrogen ion through a carbamate kinase resulting in the release of an ammonium , ATP and carbon dioxide

## Proteins
D-phenylhydantoinase; Transcriptional regulator; Carbamate kinase

## Genes in the diagram
hyuA, EC55989_3355, EC55989_1643, yqeA, ybiC

## Compounds and other labels in the diagram
(S)-(+)-allantoin; (S)-Ureidoglycolic acid; Adenosine diphosphate; Adenosine triphosphate; Allantoic acid; Ammonium; Carbamoyl phosphate; Carbon dioxide; Hydrogen Ion; NAD; NADH; NAD  H+; NADP; NADPH; Oxalureate; Oxamate; Phosphate; S-ureidoglycine; Water